Organism: Homo sapiens
Modification: phosphorylation
Evidence: text mining, prediction, high-throughput screens or automatic expansion of pathway diagrams; not curated as such by hand; the effect may be indirect

Proteins and sites reported downstream:
1. PTK2: Tyr925 [REACH, Sparser; PMID 17478078]

Upstream protein: BMP7
Protein name: Bone morphogenetic protein 7